Peptidoglycan biosynthesis in Pelagibaculum spongiae

Class: Cell wall biogenesis. Proteins placed by automatic annotation (unreviewed entries).

Member: D-alanine--D-alanine ligase (EC 6.3.2.4). Genes: ddl (DC094_02265, A0A2V1H1L9)
  2 D-alanine + ATP = D-alanyl-D-alanine + ADP + phosphate + H(+) [RHEA:11224]
Member: UDP-N-acetylmuramate dehydrogenase (EC 1.3.1.98). Genes: murB (DC094_02270, A0A2V1H1N9)
  UDP-N-acetyl-alpha-D-muramate + NADP(+) = UDP-N-acetyl-3-O-(1-carboxyvinyl)-alpha-D-glucosamine + NADPH + H(+) [RHEA:12248]
Member: glutamate racemase (EC 5.1.1.3). Genes: murI (DC094_06020, A0A2V1H3E5)
  L-glutamate = D-glutamate [RHEA:12813]
Member: UDP-N-acetylmuramoyl-L-alanine--D-glutamate ligase (EC 6.3.2.9). Genes: murD (DC094_02290, A0A2V1H081)
  UDP-N-acetyl-alpha-D-muramoyl-L-alanine + D-glutamate + ATP = UDP-N-acetyl-alpha-D-muramoyl-L-alanyl-D-glutamate + ADP + phosphate + H(+) [RHEA:16429]
Member: UDP-N-acetylglucosamine 1-carboxyvinyltransferase (EC 2.5.1.7). Genes: murA (DC094_02495, A0A2V1GXL8)
  phosphoenolpyruvate + UDP-N-acetyl-alpha-D-glucosamine = UDP-N-acetyl-3-O-(1-carboxyvinyl)-alpha-D-glucosamine + phosphate [RHEA:18681]
Member: UDP-N-acetylmuramate--L-alanine ligase (EC 6.3.2.8). Genes: murC (DC094_02275, A0A2V1H3P4)
  UDP-N-acetyl-alpha-D-muramate + L-alanine + ATP = UDP-N-acetyl-alpha-D-muramoyl-L-alanine + ADP + phosphate + H(+) [RHEA:23372]
Member: peptidoglycan glycosyltransferase (EC 2.4.99.28). Genes: mrcB (DC094_21255, A0A2V1GN41), DC094_13350 (A0A2V1GSK5), pbpC (DC094_16220, A0A2V1GV92), mrdB (DC094_03490, A0A2V1H5Q8), ftsW (DC094_02285, A0A2V1H619)
  [GlcNAc-(1->4)-Mur2Ac(oyl-L-Ala-gamma-D-Glu-L-Lys-D-Ala-D-Ala)](n)-di-trans,octa-cis-undecaprenyl diphosphate + beta-D-GlcNAc-(1->4)-Mur2Ac(oyl-L-Ala-gamma-D-Glu-L-Lys-D-Ala-D-Ala)-di-trans,octa-cis-undecaprenyl diphosphate = [GlcNAc-(1->4)-Mur2Ac(oyl-L-Ala-gamma-D-Glu-L-Lys-D-Ala-D-Ala)](n+1)-di-trans,octa-cis-undecaprenyl diphosphate + di-trans,octa-cis-undecaprenyl diphosphate + H(+) [RHEA:23708]
Member: UDP-N-acetylmuramoyl-tripeptide--D-alanyl-D-alanine ligase (EC 6.3.2.10). Genes: murF (DC094_02300, A0A2V1H530)
  D-alanyl-D-alanine + UDP-N-acetyl-alpha-D-muramoyl-L-alanyl-gamma-D-glutamyl-meso-2,6-diaminopimelate + ATP = UDP-N-acetyl-alpha-D-muramoyl-L-alanyl-gamma-D-glutamyl-meso-2,6-diaminopimeloyl-D-alanyl-D-alanine + ADP + phosphate + H(+) [RHEA:28374]
Member: phospho-N-acetylmuramoyl-pentapeptide-transferase (EC 2.7.8.13). Genes: mraY (DC094_02295, A0A2V1GXQ3)
  UDP-N-acetyl-alpha-D-muramoyl-L-alanyl-gamma-D-glutamyl-meso-2,6-diaminopimeloyl-D-alanyl-D-alanine + di-trans,octa-cis-undecaprenyl phosphate = di-trans,octa-cis-undecaprenyl diphospho-N-acetyl-alpha-D-muramoyl-L-alanyl-D-glutamyl-meso-2,6-diaminopimeloyl-D-alanyl-D-alanine + UMP [RHEA:28386]
Member: undecaprenyldiphospho-muramoylpentapeptide beta-N-acetylglucosaminyltransferase (EC 2.4.1.227). Genes: murG (DC094_02280, A0A2V1GXH4)
  di-trans,octa-cis-undecaprenyl diphospho-N-acetyl-alpha-D-muramoyl-L-alanyl-D-glutamyl-meso-2,6-diaminopimeloyl-D-alanyl-D-alanine + UDP-N-acetyl-alpha-D-glucosamine = di-trans,octa-cis-undecaprenyl diphospho-[N-acetyl-alpha-D-glucosaminyl-(1->4)]-N-acetyl-alpha-D-muramoyl-L-alanyl-D-glutamyl-meso-2,6-diaminopimeloyl-D-alanyl-D-alanine + UDP + H(+) [RHEA:31227]
Other members. Genes: mviN (DC094_07560, A0A2V1GXE2), murE (DC094_02305, A0A2V1GYM9), DC094_11530 (A0A2V1H2B3), ftsI (DC094_02310, A0A2V1H3W9), DC094_03580 (A0A2V1H5R9), mrdA (DC094_03495, A0A2V1H745)
